Regulon: Bv1_005690_hemo targets
Species: Beta vulgaris
Database: PlantRegMap
Method: promoter scan with the factor's binding motif, no further support

Genes with the motif in their promoter (504):
Bv6_128360_mydi, Bv6_133870_ymkm, Bv7_177381z2627, Bv6_137891z1843, Bv8_196121z2937, Bv6_136150_qryc, Bv3_054210_iatc, Bv_008550_pnan, Bv4_086890_njyo, Bv_008191z253, Bv3_048260_rmfk, Bv2_039290_ypdr, Bv6_143790_myro, Bv1_007740_rjks, Bv9_208000_fcya, Bv5_120640_tmyg, Bv1_013540_kety, Bv9_209731z3206, Bv6_146351z2133, Bv1_021660_ejwm, Bv1_021011z270, Bv4_079530_rdin, Bv6_155631z2219, Bv6_144211z2048, Bv4_085131z1048,
Bv2_041420_uzpa, Bv7_165511z2468, Bv8_185260_daod, Bv2_038181z474, Bv6_136490_wngt, Bv6_151730_wcto, Bv9_225450_mcij, Bv8_197500_kict, Bv_035241z5054, Bv9_207280_czqe, Bv3_067231z839, Bv8_183620_guhn, Bv7_179830_ytkf, Bv3_052360_dspn, Bv8_196340_onrf, Bv2_033471z372, Bv3_067940_utei, Bv4_094261z1207, Bv1_013901z188, Bv5_116040_ksnk, Bv5_124871z1720, Bv_032641z4165, Bv9_224840_zmjw, Bv5_099490_tmeo, Bv6_146181z2127,
Bv1_014790_ymjh, Bv9_205131z3049, Bv4_072090_efrd, Bv3_060430_mxfe, Bv5_103510_qqcc, Bv6_141440_kksy, Bv4_084560_mykm, Bv_012381z375, Bv6_147800_dzua, Bv9_224801z3343, Bv9_209950_rwdm, Bv1_002570_muuu, Bv_012680_quxm, Bv6_153420_epxo, Bv6_150290_qknu, Bv4_096100_hfhg, Bv9_211700_tfag, Bv3_061600_hpkt, Bv2_035110_kyjk, Bv1_011730_ziaf, Bv4_091300_aknc, Bv3_055381z701, Bv5_100390_phns, Bv1_023320_oity, Bv7_171410_fjmn,
Bv5_109060_hqeo, Bv7_168440_mmgr, Bv2_029940_aogx, Bv7_161901z2330, Bv8_181830_rswj, Bv9_203980_yzjw, Bv_004650_xoch, Bv7_177390_ixxm, Bv8_192840_jnth, Bv_014270_mmfz, Bv_022161z1667, Bv2_044150_kdwp, Bv8_192860_jxyz, Bv7_165891z2485, Bv7_159560_nqxh, Bv6_141140_gpgk, Bv5_108030_apug, Bv7_164770_ghhf, Bv7_167640_tjjd, Bv8_200100_otoo, Bv1_000910_moaq, Bv7_159990_gfrk, Bv4_097081z1292, Bv3_068911z865, Bv2_040641z556,
Bv7_173910_jprc, Bv2_047721z673, Bv_003390_znhr, Bv7_169511z2583, Bv_007691z242, Bv4_091980_wamu, Bv1_014170_yzgr, Bv1_019510_kmcw, Bv9_206150_sojy, Bv6_137640_emrc, Bv1_015220_dofr, Bv1_019010_rtss, Bv2_041680_wkqr, Bv2_038800_cxqo, Bv2_036190_dzra, Bv7_170820_gjwy, Bv3_054430_ykdf, Bv6_143080_ezxj, Bv2_032650_wwti, Bv4_072590_apeq, Bv_002360_cjru, Bv6_150300_dkty, Bv2_038630_zdog, Bv6_145231z2090, Bv9_208231z3149,
Bv_016331z583, Bv2_047340_mmtk, Bv7_171570_ogds, Bv6_142310_eipr, Bv7_167750_fgdp, Bv9_225801z3373, Bv7_173920_genx, Bv6_141691z1936, Bv7_157330_cnfe, Bv1_000670_ftcz, Bv5_107200_tcwf, Bv8_183000_wsix, Bv5_124700_pjux, Bv3_060530_idqx, Bv1_021260_hanj, Bv6_128170_ujjs, Bv6_137260_roia, Bv2_038250_pfjr, Bv8_188470_mdnw, Bv8_183150_otfp, Bv2_047201z661, Bv6_138860_fzyg, Bv4_081470_aaff, Bv_000270_auyy, Bv5_106801z1377,
Bv6_150900_tppx, Bv3_069221z880, Bv_023570_pkui, Bv4_085180_xism, Bv7_165560_kyra, Bv1_021910_cuwx, Bv3_056060_yknm, Bv5_105000_oakd, Bv1_003070_ptoi, Bv_001210_dqhn, Bv1_020790_fasd, Bv3_061220_hnke, Bv4_093710_ihwc, Bv9_213260_ajic, Bv1_012950_cfmo, Bv9_218540_guhd, Bv_009780_mopw, Bv4_084130_gpmo, Bv5_101850_hnjf, Bv4_095550_mzta, Bv5_098080_yrdd, Bv2_032970_xcsq, Bv8_199080_piqm, Bv8_192520_xxoc, Bv6_142120_xrry,
Bv6_148460_mmum, Bv5_106270_tgnt, Bv7_171770_njoz, Bv3_048340_odem, Bv4_074220_juow, Bv4_084550_swud, Bv5_107610_zwhi, Bv_011601z351, Bv9_221190_smuj, Bv5_117050_hsxn, Bv7_171310_xeyc, Bv3_064910_jhrt, Bv9_208651z3168, Bv9_221310_pdfw, Bv2_037340_ewqy, Bv3_063050_fscm, Bv9_214420_dyyy, Bv6_143590_igdj, Bv5_115630_jkwj, Bv5_102700_yhxg, Bv8_185870_fzxh, Bv4_082500_onid, Bv4_084541z1036, Bv9_202730_yuff, Bv9_203790_nizr,
Bv8_191440_etap, Bv9_202280_teyt, Bv3_051440_zeid, Bv5_124031z1690, Bv5_097800_wxth, Bv8_199600_sudy, Bv3_067570_fmdf, Bv2_044860_ysgq, Bv2_034370_zaaa, Bv9_210111z3225, Bv4_093861z1188, Bv1_011601z92, Bv1_012871z132, Bv6_150770_huzh, Bv3_054450_ncdx, Bv1_013930_orzr, Bv9_213940_wcye, Bv5_126520_xjmw, Bv1_010680_pxju, Bv7_173520_fwzk, Bv3_062660_ecfo, Bv2_033880_shut, Bv5_127160_oqpe, Bv9_215060_ajar, Bv_007510_faer,
Bv4_088990_hqhd, Bv2_032300_cgdn, Bv9_205390_jdzu, Bv_002500_dhzq, Bv5_104610_tcux, Bv8_196930_ypqt, Bv4_097010_rfch, Bv_013610_fxda, Bv7_180711z2699, Bv7_179490_ndcu, Bv4_085210_heme, Bv8_197670_xfio, Bv3_065200_fiik, Bv5_122680_dsix, Bv2_024510_geum, Bv4_082040_nnyq, Bv_005040_cxok, Bv_004551z149, Bv5_121130_rdtk, Bv3_070470_irch, Bv3_049920_yjza, Bv6_145250_myrj, Bv7_179380_grse, Bv4_083081z1000, Bv_007131z218,
Bv5_125330_cwhm, Bv4_084511z1031, Bv2_043780_rmxe, Bv6_149860_ywwd, Bv1_022470_xcou, Bv6_151590_ykpe, Bv3_057560_xrsu, Bv6_128100_wtwr, Bv6_143910_tidr, Bv9_207001z3083, Bv2_040470_cnsk, Bv1_005790_uffe, Bv_012400_afmc, Bv9_203880_onde, Bv_007380_immi, Bv7_167170_expz, Bv9_210351z3233, Bv9_218550_mgrh, Bv6_135300_ueoo, Bv5_108610_jmxs, Bv3_058320_jmyz, Bv1_020250_pmhw, Bv7_179050_nrmz, Bv5_112460_qarg, Bv8_183140_ijch,
Bv3_056431z715, Bv2_047070_wpnf, Bv6_136210_omoa, Bv3_064930_hcyw, Bv_019041z1067, Bv_017271z736, Bv2_043130_dqrz, Bv1_015080_kmst, Bv5_102940_qcrz, Bv9_224240_jwox, Bv5_125510_rhwp, Bv9_223920_duqd, Bv2_039231z508, Bv7_165300_kroy, Bv9_212380_xwfs, Bv1_023360_zhwh, Bv7_170230_qiaw, Bv5_100371z1318, Bv_004430_srsc, Bv3_060200_ezrp, Bv6_136280_xwqa, Bv8_201171z2984, Bv2_046161z615, Bv1_022671z310, Bv9_208020_msix,
Bv1_014301z206, Bv5_122250_frfu, Bv3_052900_oyqa, Bv4_084950_zrxi, Bv5_116761z1644, Bv5_115840_rqdk, Bv8_202040_fkxj, Bv7_175160_upkn, Bv8_186290_ihzi, Bv_011791z362, Bv7_166930_nrhh, Bv1_013800_omfh, Bv4_083730_sycw, Bv7_174580_eztj, Bv_000830_qfkp, Bv7_170300_yqxd, Bv8_195550_zfgu, Bv7_164021z2398, Bv5_113080_emnt, Bv9_205230_uggx, Bv2_036300_yzsw, Bv_008511z266, Bv3_070380_swyn, Bv9_204640_gcqh, Bv7_163840_syeg,
Bv1_009130_hhwr, Bv7_179500_kggs, Bv5_105420_jeic, Bv8_191300_kxim, Bv3_065590_qjnk, Bv4_086780_ckxd, Bv6_150401z2187, Bv4_073580_ouff, Bv4_096500_rtgn, Bv5_124340_wwkd, Bv8_197760_izzg, Bv1_012830_aofx, Bv_038311z6389, Bv3_052370_ykca, Bv6_146980_nfrq, Bv1_012820_wjdo, Bv4_089550_fzgy, Bv_027240_dngw, Bv9_214170_mhkk, Bv6_156020_wuom, Bv1_013780_mnyy, Bv7_178260_krrw, Bv5_112581z1576, Bv4_088930_fcha, Bv9_223720_chrk,
Bv7_178351z2646, Bv8_185500_kafk, Bv3_054630_ikri, Bv_039691z7017, Bv6_135100_ymzn, Bv2_042670_dgup, Bv_004780_erug, Bv1_002390_tpzf, Bv9_205051z3046, Bv2_036951z423, Bv_007050_uogk, Bv4_075230_yppo, Bv_015830_cuqd, Bv3_066540_sqpz, Bv3_054730_qndh, Bv3_065000_qtnk, Bv5_125520_rzqg, Bv1_007850_oprm, Bv1_012961z134, Bv8_181610_isxs, Bv6_153450_mnrw, Bv6_152290_uuqi, Bv4_081500_angk, Bv3_057790_gimr, Bv2_028020_grdy,
Bv7_172780_cemo, Bv_000220_cfte, Bv1_000640_czwr, Bv7_165981z2495, Bv2_039720_mzqr, Bv3_048620_odzi, Bv8_189080_rgat, Bv1_013001z142, Bv6_141890_oepq, Bv2_033700_csii, Bv_009811z299, Bv3_059331z754, Bv7_179010_qhrr, Bv9_207000_nzcd, Bv9_202520_ahsc, Bv6_139500_eaoj, Bv2_036390_yaop, Bv5_108011z1410, Bv5_107881z1403, Bv6_140271z1895, Bv9_212280_tygs, Bv1_001490_cedf, Bv_001240_dmkx, Bv4_081220_zwet, Bv2_024010_oxac,
Bv2_040460_yhms, Bv9_206900_ishk, Bv6_135620_ncyn, Bv4_080330_pijg, Bv3_060121z775, Bv4_094261z1208, Bv9_216680_uhsz, Bv_001220_icqt, Bv6_143760_egxg, Bv3_057330_wdof, Bv3_065930_qfap, Bv6_128350_hihc, Bv2_035510_xmhp, Bv4_077260_ddhf, Bv5_108930_rtsq, Bv6_152540_ucsi, Bv5_126391z1769, Bv5_115480_dirf, Bv_016861z675, Bv1_008860_ryjc, Bv_000471z6, Bv7_163490_zrpz, Bv4_090530_xrpq, Bv6_138580_edxy, Bv1_012230_uryq,
Bv6_143160_rxxs, Bv_022311z1716, Bv3_067171z836, Bv9_203060_rnop, Bv6_130050_njrf, Bv4_086881z1096, Bv1_004530_keog, Bv6_129170_gjgc, Bv8_189620_yqgj, Bv7_163110_khwn, Bv5_122850_jkmd, Bv5_100220_szwz, Bv4_085630_ssme, Bv6_135190_zysx, Bv1_001680_jtza, Bv6_141271z1921, Bv7_160000_tazi, Bv6_133880_ddxm, Bv6_146220_dffx, Bv6_137470_poju, Bv6_146470_ehxw, Bv4_081200_rtsu, Bv1_000030_pfot, Bv9_210250_mzoi, Bv9_204710_xrdc,
Bv2_024950_ujqs, Bv3_049140_chgz, Bv7_169480_uxot, Bv6_140590_rqdw, Bv6_146091z2125, Bv5_100531z1319, Bv_014620_arpz, Bv1_006930_zrye, Bv1_010810_zegc, Bv3_062670_axdx, Bv4_073830_qhns, Bv1_005280_nyko, Bv2_035780_qzju, Bv1_009550_niny, Bv2_024000_zwpc, Bv7_172620_qeoa, Bv4_097421z1300, Bv9_213070_tqaa, Bv2_045650_djfy, Bv6_139090_mihw, Bv7_173410_cfin, Bv2_038371z490, Bv6_128320_apzd, Bv6_129520_qahu, Bv5_109471z1443,
Bv_032190_tgrt, Bv7_165370_xgun, Bv4_071230_moyw, Bv9_222750_sgig, Bv6_152510_hofy, Bv4_096770_rwgk, Bv4_071750_dyci, Bv9_205920_axss, Bv3_051260_emgi, Bv1_014481z216, Bv7_160251z2295, Bv8_197620_cngg, Bv6_139651z1876, Bv2_043190_eqpd, Bv7_166960_shto, Bv_041180_eaut, Bv6_147010_ggjr, Bv7_164741z2438, Bv9_223140_qfjy, Bv5_113260_aiio, Bv_012631z391, Bv9_211470_yymc, Bv7_166200_wqqw, Bv7_161621z2323, Bv5_109470_oeyu,
Bv5_099860_jjjg, Bv9_224230_hiet, Bv6_139601z1873, Bv9_205600_xrwe
